One subsystem of EMBL GEMs Cephaloticoccus primus CAG34, a genome-scale metabolic model of Cephaloticoccus primus CAG34: 54 reactions and 3 genes.
The model file names no subsystems; reactions are grouped by the subsystem or pathway that their identifiers have in BiGG, VMH, KEGG or MetaCyc, so a group may be only a fragment of its pathway.

1. Acetate transport via diffusion (extracellular to periplasm)
   Acetate [extracellular space] <=> Acetate [periplasm]
   Genes: WP_068630166.1

2. GlcNAc-anhMurNAc transport via diffusion (extracellular to periplasm)
   N-Acetyl-D-glucosamine(anhydrous)N-Acetylmuramic acid [extracellular space] <=> N-Acetyl-D-glucosamine(anhydrous)N-Acetylmuramic acid [periplasm]

3. L-arabinose transport via diffusion (extracellular to periplasm)
   L-Arabinose [extracellular space] <=> L-Arabinose [periplasm]

4. Arsenite transport via diffusion (extracellular to periplasm)
   Arsenite [extracellular space] <=> Arsenite [periplasm]

5. L-aspartate transport via diffusion (extracellular to periplasm)
   L-Aspartate [extracellular space] <=> L-Aspartate [periplasm]

6. Butyrate transport via diffusion (extracellular to periplasm)
   Butyrate (n-C4:0) [extracellular space] <=> Butyrate (n-C4:0) [periplasm]
   Genes: WP_068630166.1

7. Calcium (Ca+2) transport via diffusion (extracellular to periplasm), EC 3.6.3.8
   Calcium [extracellular space] <=> Calcium [periplasm]
   Genes: WP_068630166.1

8. Cadmium (Cd+2) transport via diffusion (extracellular to periplasm)
   Cadmium [extracellular space] <=> Cadmium [periplasm]
   Genes: WP_068630166.1

9. Cellobiose transport transport via diffusion extracellular to periplasm
   Cellobiose [extracellular space] <=> Cellobiose [periplasm]
   Genes: WP_068629968.1

10. Cellobiose transport via permease
   Cellobiose [periplasm] => Cellobiose [cytosol]

11. Chloride (Cl-1) transport via diffusion (extracellular to periplasm)
   Chloride [extracellular space] <=> Chloride [periplasm]
   Genes: WP_068630166.1

12. CO2 transport via diffusion (extracellular to periplasm)
   CO2 [extracellular space] <=> CO2 [periplasm]
   Genes: WP_068630166.1

13. Cobalt (Co+2) transport via diffusion (extracellular to periplasm)
   Co2+ [extracellular space] <=> Co2+ [periplasm]
   Genes: WP_068630166.1

14. Copper (Cu+2) transport via diffusion (extracellular to periplasm)
   Cu2+ [extracellular space] <=> Cu2+ [periplasm]
   Genes: WP_068630166.1

15. D-Alanine transport via diffusion (extracellular to periplasm)
   D-Alanine [extracellular space] <=> D-Alanine [periplasm]

16. D-arabinose transport via diffusion (extracellular to periplasm)
   D Arabinose [extracellular space] <=> D Arabinose [periplasm]
   Genes: WP_068629968.1

17. Decanoate transport via diffusion (extracellular to periplasm)
   Decanoate (n-C10:0) [extracellular space] <=> Decanoate (n-C10:0) [periplasm]

18. Ethanol transport via diffusion (extracellular to periplasm)
   Ethanol [extracellular space] <=> Ethanol [periplasm]
   Genes: WP_068630166.1

19. Iron (II) transport via diffusion (extracellular to periplasm)
   Fe2+ [extracellular space] <=> Fe2+ [periplasm]
   Genes: WP_068630166.1

20. Iron (III) transport via diffusion (extracellular to periplasm)
   Fe3+ [extracellular space] <=> Fe3+ [periplasm]
   Genes: WP_068630166.1

21. Formate transport via diffusion (extracellular to periplasm)
   Formate [extracellular space] <=> Formate [periplasm]
   Genes: WP_068630166.1

22. D-glucose 1-phosphate transport via diffusion
   D-Glucose 1-phosphate [extracellular space] <=> D-Glucose 1-phosphate [periplasm]

23. Glycero-3-phosphoethanolamine transport via diffusion (extracellular to periplasm)
   Sn-Glycero-3-phosphoethanolamine [extracellular space] <=> Sn-Glycero-3-phosphoethanolamine [periplasm]

24. D-galactose 1-phosphate transport via diffusion (extracellular to periplasm)
   Alpha-D-Galactose 1-phosphate [extracellular space] <=> Alpha-D-Galactose 1-phosphate [periplasm]

25. D-galactose transport via diffusion (extracellular to periplasm)
   D-Galactose [extracellular space] <=> D-Galactose [periplasm]

26. D-galacturonate transport via diffusion (extracellular to periplasm)
   D-Galacturonate [extracellular space] <=> D-Galacturonate [periplasm]
   Genes: WP_068630166.1

27. Glucose transport via diffusion (extracellular to periplasm)
   D-Glucose [extracellular space] <=> D-Glucose [periplasm]
   Genes: WP_082780760.1

28. D-glucuronat transport via diffusion (extracellular to periplasm)
   D-Glucuronate [extracellular space] <=> D-Glucuronate [periplasm]
   Genes: WP_068630166.1

29. Glycerol transport via diffusion (extracellular to periplasm)
   Glycerol [extracellular space] <=> Glycerol [periplasm]
   Genes: WP_068630166.1

30. H2O transport via diffusion (extracellular to periplasm)
   H2O [extracellular space] <=> H2O [periplasm]
   Genes: WP_068630166.1 (can also be spontaneous)

31. Hydrogen transport via diffusion (extracellular to periplasm)
   H2 [extracellular space] <=> H2 [periplasm]
   Genes: WP_068630166.1

32. Mercury (Hg+2) transport via diffusion (extracellular to periplasm)
   Hg2+ [extracellular space] <=> Hg2+ [periplasm]

33. Proton transport via diffusion (extracellular to periplasm)
   H+ [extracellular space] <=> H+ [periplasm]
   Genes: WP_068630166.1

34. Hypoxanthine transport via diffusion (extracellular to periplasm)
   Hypoxanthine [extracellular space] <=> Hypoxanthine [periplasm]
   Genes: WP_068630166.1

35. L-isoleucine transport via diffusion (extracellular to periplasm)
   L-Isoleucine [extracellular space] <=> L-Isoleucine [periplasm]
   Genes: WP_068630166.1

36. Inositol transport via diffusion (extracellular to periplasm)
   Myo-Inositol [extracellular space] <=> Myo-Inositol [periplasm]

37. Potassium transport via diffusion (extracellular to periplasm)
   Potassium [extracellular space] <=> Potassium [periplasm]
   Genes: WP_068630166.1

38. L-leucine transport via diffusion (extracellular to periplasm)
   L-Leucine [extracellular space] <=> L-Leucine [periplasm]
   Genes: WP_068630166.1

39. Methanol transport via diffusion (extracellular to periplasm)
   Methanol [extracellular space] <=> Methanol [periplasm]
   Genes: WP_068630166.1

40. Magnesium (Mg+2) transport via diffusion (extracellular to periplasm)
   Magnesium [extracellular space] <=> Magnesium [periplasm]
   Genes: WP_068630166.1

41. Manganese (Mn+2) transport via diffusion (extracellular to periplasm)
   Mn2+ [extracellular space] <=> Mn2+ [periplasm]
   Genes: WP_068630166.1

42. Molybdate transport via diffusion (extracellular to periplasm)
   Molybdate [extracellular space] <=> Molybdate [periplasm]
   Genes: WP_068630166.1

43. Sodium transport via diffusion (extracellular to periplasm)
   Sodium [extracellular space] <=> Sodium [periplasm]
   Genes: WP_068630166.1

44. Ammonia transport via diffusion (extracellular to periplasm)
   Ammonium [extracellular space] <=> Ammonium [periplasm]
   Genes: WP_068630166.1 (can also be spontaneous)

45. Nickel transport via diffusion (extracellular to periplasm)
   Nickel [extracellular space] <=> Nickel [periplasm]
   Genes: WP_068630166.1

46. Nitrite transport via diffusion (extracellular to periplasm)
   Nitrite [extracellular space] <=> Nitrite [periplasm]
   Genes: WP_068630166.1

47. Nitrate transport via diffusion (extracellular to periplasm)
   Nitrate [extracellular space] <=> Nitrate [periplasm]
   Genes: WP_068630166.1

48. Phosphate transport via diffusion (extracellular to periplasm)
   Phosphate [extracellular space] <=> Phosphate [periplasm]
   Genes: WP_068630166.1

49. Pyruvate transport via diffusion (extracellular to periplasm)
   Pyruvate [extracellular space] <=> Pyruvate [periplasm]
   Genes: WP_068630166.1

50. Sulfite transport via diffusion (extracellular to periplasm)
   Sulfite [extracellular space] <=> Sulfite [periplasm]
   Genes: WP_068630166.1

51. Sulfate transport via diffusion (extracellular to periplasm)
   Sulfate [extracellular space] <=> Sulfate [periplasm]
   Genes: WP_068630166.1

52. Thiosulfate transport via diffusion (extracellular to periplasm)
   Thiosulfate [extracellular space] <=> Thiosulfate [periplasm]
   Genes: WP_068630166.1

53. L-valine transport via diffusion (extracellular to periplasm)
   L-Valine [extracellular space] <=> L-Valine [periplasm]
   Genes: WP_068630166.1

54. Zinc (Zn+2) transport via diffusion (extracellular to periplasm)
   Zinc [extracellular space] <=> Zinc [periplasm]
   Genes: WP_068630166.1

Subsystem: Transport, Outer Membrane Porin